L-tryptophan biosynthesis in Candidatus Planktophila sulfonica

Class: Amino-acid biosynthesis. Proteins placed by automatic annotation (unreviewed entries).

Sub-pathway: L-tryptophan from chorismate
Step 1 of 5: anthranilate synthase (EC 4.1.3.27). Genes: trpE (A1sIA56_02815, A0A249KGC5)
  chorismate + L-glutamine = anthranilate + pyruvate + L-glutamate + H(+) [RHEA:21732]
Step 2 of 5: anthranilate phosphoribosyltransferase (EC 2.4.2.18). Genes: trpD (A1sIA56_03780, A0A249KGU2)
  N-(5-phospho-beta-D-ribosyl)anthranilate + diphosphate = 5-phospho-alpha-D-ribose 1-diphosphate + anthranilate [RHEA:11768]
Step 4 of 5: indole-3-glycerol-phosphate synthase (EC 4.1.1.48). Genes: trpC (A1sIA56_02820, A0A249KGD7)
  1-(2-carboxyphenylamino)-1-deoxy-D-ribulose 5-phosphate + H(+) = (1S,2R)-1-C-(indol-3-yl)glycerol 3-phosphate + CO2 + H2O [RHEA:23476]
Step 5 of 5: tryptophan synthase (EC 4.2.1.20). Genes: trpA (A1sIA56_02830, A0A249KGC4), trpB (A1sIA56_02825, A0A249KGD8)
  (1S,2R)-1-C-(indol-3-yl)glycerol 3-phosphate + L-serine = D-glyceraldehyde 3-phosphate + L-tryptophan + H2O [RHEA:10532]
